EMBL GEMs Nisaea denitrificans DSM 18348: Reactions with no subsystem
Organism: Nisaea denitrificans DSM 18348
15 reactions and 12 genes.

1. Alcohol dehydrogenase (propanol) (ALCD3), EC 1.1.1.202
   NAD+ + 1-Propanol <=> H+ + NADH + Propanal  (cytosol)
   Genes: WP_028465553.1

2. Arsenate reductase (thioredoxin) (ASR2), EC 1.20.4.4
   Arsenate + Reduced thioredoxin => Arsenite + H2O + Oxidized thioredoxin  (cytosol)
   Genes: WP_028467090.1

3. 3 hydroxyacyl CoA dehydratase  3 hydroxydodecanoyl CoA (ECOAH5_2)
   (S)-3-Hydroxydodecanoyl-CoA <=> H2O + Trans Dodec 2 enoyl CoA  (cytosol)
   Genes: WP_028465282.1 or WP_028465481.1

4. NAD(P)H-flavin oxidoreductase (FLDO), EC 1.5.1.39
   Reduced FMN + NADP+ => FMN + H+ + NADPH  (cytosol)

5. Glutaredoxin reductase (GRXR), EC 1.8.4.2
   Glutaredoxin (oxidized) + 2 Reduced glutathione => Glutaredoxin (reduced) + Oxidized glutathione  (cytosol)
   Genes: WP_028467711.1

6. SCYSSL (SCYSSL_1)
   2 Reduced glutathione + S-Sulfo-L-cysteine <=> L-Cysteine + Oxidized glutathione + H+ + Sulfite  (cytosol)

7. Cysteine lyase (nadph) (CYSLY3)
   L-Cysteine + H+ + NADPH => L-Alanine + Hydrogen sulfide + NADP+  (cytosol)
   Genes: WP_084608108.1

8. Biomass reaction (Growth)
   0.000215957 10-Formyltetrahydrofolate + 0.497466 L-Alanine + 0.000215957 S-Adenosyl-L-methionine + 0.286451 L-Arginine + 0.233442 L-Asparagine + 0.233442 L-Aspartate + 52.4155 ATP + 0.00504062 Calcium + 0.00504062 Chloride + 0.000557809 CoA + 9.68419e-05 Co2+ + 0.129292 CTP + 0.000686609 Cu2+ + 0.0886878 L-Cysteine + 0.0253397 DATP + 0.0261638 DCTP + 0.0261638 DGTP + 0.0253397 DTTP + 0.000215957 FAD + 0.00650293 Fe2+ + 0.00756142 Fe3+ + 0.254849 L-Glutamine + 0.254849 L-Glutamate + 0.59329 Glycine + 0.208303 GTP + 47.0666 H2O + 0.0917461 L-Histidine + 0.281354 L-Isoleucine + 0.189029 Potassium + 0.436303 L-Leucine + 0.332324 L-Lysine + 0.148832 L-Methionine + 0.00840103 Magnesium + 0.000215957 5,10-Methylenetetrahydrofolate + 0.000669178 Mn2+ + 9.68419e-05 Menaquinol 8 + 0.00177318 NAD+ + 0.000432883 NADP+ + 0.179414 L-Phenylalanine + 0.214074 L-Proline + 0.000215957 Pyridoxal 5'-phosphate + 0.000215957 Riboflavin + 0.208977 L-Serine + 0.004201 Sulfate + 0.000215957 5,6,7,8-Tetrahydrofolate + 0.000215957 Thiamine diphosphate + 0.245675 L-Threonine + 0.0550478 L-Tryptophan + 0.133541 L-Tyrosine + 0.0968419 Undecaprenyl-diphospho-N-acetylmuramoyl-(N-acetylglucosamine)-L-ala-D-glu-meso-2,6-diaminopimeloyl-D-ala-D-ala + 0.139553 UTP + 0.409798 L-Valine + 0.000330231 Zinc => 52.2462 ADP + 52.2462 H+ + 52.242 Phosphate + 0.749462 Diphosphate  (cytosol)

9. 3 hydroxyacyl CoA dehydrogenase  acetoacetyl CoA (HACD1_2)
   Acetoacetyl-CoA + H+ + NADH <=> NAD+ + S 3 Hydroxybutyryl CoA  (cytosol)
   Genes: WP_036553904.1

10. 3 hydroxyacyl CoA dehydratase  3 hydroxybutanoyl CoA (ECOAH1_2)
   S 3 Hydroxybutyryl CoA <=> Crotonoyl-CoA + H2O  (cytosol)
   Genes: WP_028465282.1 or WP_028465481.1

11. Hydroxymethylglutaryl CoA synthase (ir) (HMGCOASi), EC 2.3.3.10
   Acetoacetyl-CoA + Acetyl-CoA + H2O => CoA + H+ + Hydroxymethylglutaryl CoA  (cytosol)

12. NADH oxidase (NOX), EC 1.6.3.3
   H+ + NADH + O2 => Hydrogen peroxide + NAD+  (cytosol)
   Genes: WP_028464558.1 and WP_051285072.1

13. Phosphoglycerate kinase (PGK_1)
   3-Phospho-D-glyceroyl phosphate + ADP <=> 3-Phospho-D-glycerate + ATP  (cytosol)
   Genes: WP_028466149.1

14. Phosphoglycerate mutase (PGM_1), EC 5.4.2.12
   3-Phospho-D-glycerate <=> D-Glycerate 2-phosphate  (cytosol)
   Genes: WP_051285389.1

15. Succinyldiaminopimelate transaminase (SDPTAi), EC 2.6.1.17
   L-Glutamate + N-Succinyl-2-L-amino-6-oxoheptanedioate => 2-Oxoglutarate + N-Succinyl-LL-2,6-diaminoheptanedioate  (cytosol)
   Genes: WP_028467543.1